One subsystem of EMBL GEMs Roseivivax lentus DSM 29430, a genome-scale metabolic model of Roseivivax lentus DSM 29430: 9 reactions and 15 genes.
The model file names no subsystems; reactions are grouped by the subsystem or pathway that their identifiers have in BiGG, VMH, KEGG or MetaCyc, so a group may be only a fragment of its pathway.

- Cys-Gly + H2O -> L-Cysteine + Glycine in the cytosol. Alanyl aminopeptidase (cys-gly) (EC 3.4.13.18), encoded by WP_076446258.1 or WP_076447835.1 or WP_076448281.1.
- ATP + GTP + H2O + Sulfate -> Adenosine 5'-phosphosulfate + GDP + Phosphate + Diphosphate in the cytosol. Sulfate adenyltransferase (EC 2.7.7.4), encoded by WP_076451422.1.
- Adenosine 5'-phosphosulfate + ATP -> ADP + H+ + 3'-Phosphoadenylyl sulfate in the cytosol. Adenylyl-sulfate kinase (EC 2.7.1.25), encoded by WP_083950670.1.
- 3'-Phosphoadenylyl sulfate + Reduced thioredoxin -> 2 H+ + Adenosine 3',5'-bisphosphate + Sulfite + Oxidized thioredoxin in the cytosol. Phosphoadenylyl-sulfate reductase (thioredoxin) (EC 1.8.4.8), encoded by WP_076444105.1 or WP_076449315.1 or WP_083950491.1.
- H2O + Adenosine 3',5'-bisphosphate -> AMP + Phosphate in the cytosol. 3',5'-bisphosphate nucleotidase (EC 3.1.3.7), encoded by WP_076444322.1 or WP_076448197.1.
- Glutaredoxin (reduced) + 3'-Phosphoadenylyl sulfate -> Glutaredoxin (oxidized) + 2 H+ + Adenosine 3',5'-bisphosphate + Sulfite in the cytosol. Phosphoadenylyl-sulfate reductase (glutaredoxin) (EC 1.8.4.8), encoded by WP_076444085.1.
- Acetyl-CoA + L-Serine <-> O-Acetyl-L-serine + CoA in the cytosol. Serine O-acetyltransferase (EC 2.3.1.30), encoded by WP_076445779.1.
- O-Acetyl-L-serine + Hydrogen sulfide -> Acetate + L-Cysteine + H+ in the cytosol. Cysteine synthase (EC 2.5.1.65), encoded by WP_076446671.1 or WP_076448921.1.
- O-Acetyl-L-serine + Thiosulfate -> Acetate + S-Sulfo-L-cysteine in the cytosol. O-acetyl-L-serine sulfhydrylase (EC 2.5.1.47), encoded by WP_083950412.1.

Genes: WP_083950670.1, WP_076446258.1, WP_076447835.1, WP_076448281.1, WP_076444322.1, WP_076448197.1, WP_076446671.1, WP_076448921.1, WP_076444105.1, WP_076449315.1, WP_083950491.1, WP_076444085.1, WP_076451422.1, WP_076445779.1, WP_083950412.1

Subsystem: Cysteine Metabolism